Solute transport > channels > anion channel (QUAC/ALMT)
Gossypium hirsutum, MapMan bin assignment (PLAZA 5.0)

Identifier: 24.3.11
Parent bin: Solute transport > channels

Genes assigned to this bin (38):
- Gohir.A12G266200
- Gohir.D08G133600
- Gohir.A11G122200
- Gohir.D03G086300
- Gohir.A12G209400
- Gohir.D08G123700
- Gohir.D07G116700
- Gohir.A09G099000
- Gohir.D12G156850
- Gohir.A12G168200
- Gohir.D11G127400
- Gohir.A12G153700
- Gohir.A08G081200
- Gohir.D12G172000
- Gohir.A12G168400
- Gohir.D03G080150
- Gohir.D04G091300
- Gohir.A07G136100
- Gohir.A09G098900
- Gohir.D08G076700
- Gohir.D07G141200
- Gohir.A04G057900
- Gohir.A09G177700
- Gohir.D09G173200
- Gohir.A08G068300
- Gohir.D09G098300
- Gohir.A08G158000
- Gohir.A07G113200
- Gohir.A08G103400
- Gohir.D09G130400
- Gohir.D12G212100
- Gohir.A02G097302
- Gohir.D08G178300
- Gohir.A09G134000
- Gohir.D12G171800
- Gohir.D12G266400
- Gohir.D09G098400
- Gohir.1Z049497
